A KEGG organism pathway
Organism: Spathaspora passalidarum (Eukaryotes > Fungi > Ascomycetes > Pichiomycetes)
Genes are placed on KEGG's reference pathway by orthology. The organism may not use every step.

[Reaction sequence 1]
1) D-Fructose 6-phosphate => D-Glucosamine 6-phosphate. L-Glutamine + D-Fructose 6-phosphate <=> L-Glutamate + D-Glucosamine 6-phosphate (R00768, EC 2.6.1.16). Catalysed by glutamine---fructose-6-phosphate transaminase (isomerizing): SPAPADRAFT_72275.
2) D-Glucosamine 6-phosphate => N-Acetyl-D-glucosamine 6-phosphate. Acetyl-CoA + D-Glucosamine 6-phosphate <=> CoA + N-Acetyl-D-glucosamine 6-phosphate (R02058, EC 2.3.1.4). Catalysed by glucosamine-phosphate N-acetyltransferase: SPAPADRAFT_60539.
3) N-Acetyl-D-glucosamine 6-phosphate <=> N-Acetyl-alpha-D-glucosamine 1-phosphate (R08193, EC 5.4.2.3). Catalysed by phosphoacetylglucosamine mutase: SPAPADRAFT_61667.
4) N-Acetyl-alpha-D-glucosamine 1-phosphate => UDP-N-acetyl-alpha-D-glucosamine. UTP + N-Acetyl-alpha-D-glucosamine 1-phosphate <=> Diphosphate + UDP-N-acetyl-alpha-D-glucosamine (R00416, EC 2.7.7.23). Catalysed by UDP-N-acetylglucosamine/UDP-N-acetylgalactosamine diphosphorylase: SPAPADRAFT_62941.

[Reaction sequence 2]
1) alpha-D-Glucose => alpha-D-Glucose 6-phosphate. ATP + alpha-D-Glucose <=> ADP + alpha-D-Glucose 6-phosphate (R01786, EC 2.7.1.1). Catalysed by hexokinase: GLK1 (SPAPADRAFT_59383), SPAPADRAFT_59652, SPAPADRAFT_61748.
2) alpha-D-Glucose 6-phosphate <=> D-Glucose 1-phosphate. D-Glucose 1-phosphate <=> alpha-D-Glucose 6-phosphate (R00959, EC 5.4.2.2). Catalysed by phosphoglucomutase: PGM2 (SPAPADRAFT_59795), SPAPADRAFT_62449.
3) D-Glucose 1-phosphate <=> UDP-glucose. UTP + D-Glucose 1-phosphate <=> Diphosphate + UDP-glucose (R00289, EC 2.7.7.9). Catalysed by UTP--glucose-1-phosphate uridylyltransferase: UGP1 (SPAPADRAFT_134841).

[Reaction sequence 3]
1) D-Mannose => D-Mannose 6-phosphate. ATP + D-Mannose <=> ADP + D-Mannose 6-phosphate (R01326, EC 2.7.1.1). Catalysed by hexokinase: GLK1, SPAPADRAFT_59652, SPAPADRAFT_61748.
2) D-Mannose 6-phosphate <=> D-Mannose 1-phosphate (R01818, EC 5.4.2.8). Catalysed by phosphomannomutase: SPAPADRAFT_57959.
3) D-Mannose 1-phosphate <=> GDP-mannose. GTP + D-Mannose 1-phosphate <=> Diphosphate + GDP-mannose (R00885, EC 2.7.7.13). Catalysed by mannose-1-phosphate guanylyltransferase: SPAPADRAFT_61543, PSA1 (SPAPADRAFT_62494).

[Reaction sequence 4]
1) alpha-D-Galactose => alpha-D-Galactose 1-phosphate. ATP + alpha-D-Galactose <=> ADP + alpha-D-Galactose 1-phosphate (R01092, EC 2.7.1.6). Catalysed by galactokinase: GAL1 (SPAPADRAFT_57927).
2) alpha-D-Galactose 1-phosphate <=> UDP-alpha-D-galactose. UDP-glucose + alpha-D-Galactose 1-phosphate <=> D-Glucose 1-phosphate + UDP-alpha-D-galactose (R00955, EC 2.7.7.12). Catalysed by UDPglucose--hexose-1-phosphate uridylyltransferase: GAL7 (SPAPADRAFT_57930).

[Further reactions]
  N-Acetyl-alpha-D-galactosamine 1-phosphate <=> UDP-N-acetyl-D-galactosamine. UTP + N-Acetyl-alpha-D-galactosamine 1-phosphate <=> Diphosphate + UDP-N-acetyl-D-galactosamine (R10183, EC 2.7.7.83). Catalysed by UDP-N-acetylglucosamine/UDP-N-acetylgalactosamine diphosphorylase: SPAPADRAFT_62941.
  D-Fructose 6-phosphate <=> D-Mannose 6-phosphate. D-Mannose 6-phosphate <=> D-Fructose 6-phosphate (R00772, EC 5.3.1.8). Catalysed by mannose-6-phosphate isomerase: SPAPADRAFT_54818.
  UDP-glucose <=> UDP-alpha-D-galactose (R00291, EC 5.1.3.2). Catalysed by UDP-glucose 4-epimerase: GAL10 (SPAPADRAFT_57928).
  D-Glucosamine 6-phosphate => D-Fructose 6-phosphate. D-Glucosamine 6-phosphate + H2O <=> D-Fructose 6-phosphate + Ammonia (R00765, EC 3.5.99.6). Catalysed by glucosamine-6-phosphate deaminase: SPAPADRAFT_61749.
  UDP-N-acetyl-alpha-D-glucosamine => Chitin. UDP-N-acetyl-alpha-D-glucosamine + Chitin <=> UDP + Chitin (R02335, EC 2.4.1.16). Catalysed by chitin synthase: SPAPADRAFT_144438, SPAPADRAFT_59174, SPAPADRAFT_61875, SPAPADRAFT_67080.
  Chitin => N-Acetyl-D-glucosamine. Chitin + H2O <=> N-Acetyl-D-glucosamine + Chitin (R01206, EC 3.2.1.14). Catalysed by chitinase: SPAPADRAFT_157529, SPAPADRAFT_55693, SPAPADRAFT_59094, SPAPADRAFT_60044, SPAPADRAFT_60603.
  N-Acetyl-D-glucosamine 6-phosphate => D-Glucosamine 6-phosphate. N-Acetyl-D-glucosamine 6-phosphate + H2O <=> D-Glucosamine 6-phosphate + Acetate (R02059, EC 3.5.1.25). Catalysed by N-acetylglucosamine-6-phosphate deacetylase: SPAPADRAFT_61750.
  D-Glucosamine => D-Glucosamine 6-phosphate. ATP + D-Glucosamine <=> ADP + D-Glucosamine 6-phosphate (R01961, EC 2.7.1.1). Catalysed by hexokinase: GLK1, SPAPADRAFT_59652, SPAPADRAFT_61748.
  Chitin => Chitosan. Chitin + n H2O <=> Chitosan + n Acetate (R02333, EC 3.5.1.41). Catalysed by chitin deacetylase: SPAPADRAFT_60013, SPAPADRAFT_73373.
  Chitin => Chitobiose. Chitin + H2O <=> Chitobiose + Chitin (R02334, EC 3.2.1.14). Catalysed by chitinase: SPAPADRAFT_157529, SPAPADRAFT_55693, SPAPADRAFT_59094, SPAPADRAFT_60044, SPAPADRAFT_60603.
  Chitobiose => N-Acetyl-D-glucosamine. Chitobiose + H2O <=> 2 N-Acetyl-D-glucosamine (R00022, EC 3.2.1.52). Catalysed by beta-N-acetylhexosaminidase: SPAPADRAFT_133385; hexosaminidase: SPAPADRAFT_61209.
  alpha-D-Glucose 6-phosphate <=> beta-D-Fructose 6-phosphate (R02740, EC 5.3.1.9). Catalysed by glucose-6-phosphate isomerase: SPAPADRAFT_59465.
  alpha-D-Glucose 6-phosphate <=> D-Fructose 6-phosphate (R13199, EC 5.3.1.9). Catalysed by glucose-6-phosphate isomerase: SPAPADRAFT_59465.
  1,4-beta-D-Xylan => D-Xylose. D-Xylose + 1,4-beta-D-Xylan <=> 1,4-beta-D-Xylan + H2O (R01433, EC 3.2.1.37). Catalysed by xylan 1,4-beta-xylosidase: SPAPADRAFT_51129, SPAPADRAFT_65353.
  D-Fructose => D-Fructose 6-phosphate. ATP + D-Fructose <=> ADP + D-Fructose 6-phosphate (R00760, EC 2.7.1.1). Catalysed by hexokinase: GLK1, SPAPADRAFT_59652, SPAPADRAFT_61748.

[Compounds on the reference map, across all species]
UDP-glucose; D-Glucose; UDP-N-acetyl-alpha-D-glucosamine; UDP-alpha-D-galactose; D-Fructose 6-phosphate; D-Fructose; GDP-mannose; D-Glucose 1-phosphate; N-Acetyl-D-glucosamine; D-Mannose; UDP-glucuronate; D-Xylose; UDP-D-xylose; D-Glucuronate; UDP-N-acetyl-D-galactosamine; D-Arabinose; L-Arabinose; alpha-D-Glucose; D-Mannose 6-phosphate; GDP-L-fucose; D-Glucosamine; D-Galacturonate; D-Glucosamine 6-phosphate; N-Acetyl-D-glucosamine 6-phosphate; GDP-glucose; alpha-D-Galactose 1-phosphate; Chitin; ADP-glucose; CDP-glucose; UDP-D-galacturonate; D-Mannose 1-phosphate; N-Acetyl-D-mannosamine; alpha-D-Glucose 6-phosphate; Pectin; Chitosan; dTDP-glucose; UDP-L-arabinose; GDP-D-mannuronate; alpha-D-Galactose; L-Fucose; UDP-N-acetylmuramate; N-Acetyl-D-galactosamine; UDP-N-acetyl-D-mannosamine; UDP-apiose; Chitobiose; D-Galactosamine; GDP-L-galactose; 1,4-beta-D-Xylan; Arabinan; N-Acetylmuramate; L-Fucose 1-phosphate; UDP-alpha-D-galactofuranose; alpha-D-Xylose 1-phosphate; beta-L-Arabinose 1-phosphate; 1-Phospho-alpha-D-galacturonate; N-Acetyl-D-mannosamine 6-phosphate; N-Acetyl-alpha-D-glucosamine 1-phosphate; UDP-N-acetyl-3-(1-carboxyvinyl)-D-glucosamine; D-Glucuronate 1-phosphate; D-Glucosaminide; alpha-D-Glucosamine 1-phosphate; N-Acetyl-D-galactosamine 6-phosphate; D-Galactosamine 6-phosphate; UDP-6-sulfoquinovose; GDP-L-gulose; alpha-D-Arabinopyranose 1-phosphate; N-Acetylmuramic acid 6-phosphate; GDP-D-arabinopyranose; N-Acetyl-alpha-D-galactosamine 1-phosphate; UDP-L-arabinofuranose; 1,6-Anhydro-N-acetyl-beta-muramate; N-Acetylmuramic acid alpha-1-phosphate; alpha-D-Galactosamine 1-phosphate

Name of this pathway: Amino sugar and nucleotide sugar metabolism - Spathaspora passalidarum
KEGG pathway spaa00520
Class: Metabolism > Glycan biosynthesis and metabolism

[Modules complete in this genome]
  UDP-Glc biosynthesis, Glc => UDP-Glc (M00549)
  UDP-Gal biosynthesis, Gal => UDP-Gal (M00554)
  UDP-GlcNAc biosynthesis, eukaryotes, Fru-6P => UDP-GlcNAc (M00892)
  GDP-Man biosynthesis, Man => GDP-Man (M01015)
  GDP-Man biosynthesis, Fru-6P => GDP-Man (M01000)

[Related pathways]
  Glycolysis / Gluconeogenesis; Pentose and glucuronate interconversions; Fructose and mannose metabolism; Galactose metabolism; Ascorbate and aldarate metabolism; Starch and sucrose metabolism; N-Glycan biosynthesis; Biosynthesis of various nucleotide sugars
